# Phenylalanine metabolism - Caenorhabditis remanei (nematode)
KEGG pathway crq00360
Organism: Caenorhabditis remanei (nematode) (Eukaryotes > Animals > other Ecdysozoa > Nematodes)
The steps and any description are KEGG's general ones. This genome's genes are matched to them by orthology.
Class: Metabolism > Amino acid metabolism

Reactions:
Phenylpyruvate <=> L-Phenylalanine. L-Phenylalanine + 2-Oxoglutarate <=> Phenylpyruvate + L-Glutamate (R00694, EC 2.6.1.1, 2.6.1.5). Catalysed by tyrosine aminotransferase: GCK72_025638; aspartate aminotransferase, cytoplasmic: GCK72_023217, GCK72_023218; aspartate aminotransferase, mitochondrial: GCK72_024544, GCK72_001214.
Phenylpyruvate => 2-Hydroxyphenylacetate. Phenylpyruvate + Oxygen <=> 2-Hydroxyphenylacetate + CO2 (R01372, EC 1.13.11.27). Catalysed by 4-hydroxyphenylpyruvate dioxygenase: GCK72_024373, GCK72_010449.
Phenylpyruvate <=> 2-Hydroxy-3-phenylpropenoate (R01378, EC 5.3.2.1). Catalysed by phenylpyruvate tautomerase: GCK72_010205.
L-Phenylalanine => Phenethylamine. L-Phenylalanine <=> Phenethylamine + CO2 (R00699, EC 4.1.1.28). Catalysed by aromatic-L-amino-acid/L-tryptophan decarboxylase: GCK72_006042, GCK72_010581, GCK72_010582.
L-Phenylalanine => L-Tyrosine. Tetrahydrobiopterin + L-Phenylalanine + Oxygen <=> Dihydrobiopterin + L-Tyrosine + H2O (R01795, EC 1.14.16.1). Catalysed by phenylalanine-4-hydroxylase: GCK72_005593.
